MapMan bin: Protein biosynthesis > ribosome biogenesis > small ribosomal subunit (SSU) > SSU proteome > component RPS26
Species: Eragrostis curvula
Database: MapMan bin assignment (PLAZA 5.0)
Identifier: 17.1.3.1.27
Parent bin: Protein biosynthesis > ribosome biogenesis > small ribosomal subunit (SSU) > SSU proteome

Genes assigned to this bin (2):
- EJB05_36030
- EJB05_03883
